Organism: Levilactobacillus suantsaii. Proteins placed by automatic annotation (unreviewed entries).

Sub-pathway: XMP from xanthine
Step 1 of 1: xanthine phosphoribosyltransferase (EC 2.4.2.22). Genes: xpt (DXH47_00060, A0A4Q0VMI6)
  XMP + diphosphate = xanthine + 5-phospho-alpha-D-ribose 1-diphosphate [RHEA:10800]

Pathway: XMP biosynthesis via salvage pathway (purine metabolism) in Levilactobacillus suantsaii.
